Organism: Streptomyces avermitilis MA-4680 = NBRC 14893. Proteins placed by automatic annotation (unreviewed entries).

Sub-pathway: ppGpp from GTP
Step 1 of 2: GTP diphosphokinase (EC 2.7.6.5). Genes: relA (SAVERM_6840, Q827T4)
  GTP + ATP = guanosine 3'-diphosphate 5'-triphosphate + AMP [RHEA:22088]

Pathway: ppGpp biosynthesis (purine metabolism) in Streptomyces avermitilis MA-4680 = NBRC 14893.
